Glyoxylate and dicarboxylate metabolism in Helicobacter labetoulli
Subsystem of 2315333.3 (emmamglass/ProbioticsAndWomensHealth), a genome-scale metabolic model of Helicobacter labetoulli. It holds 10 reactions and 20 genes.
The model file names no subsystems; reactions are grouped by the subsystem or pathway that their identifiers have in BiGG, VMH, KEGG or MetaCyc, so a group may be only a fragment of its pathway.
The model names genes by KEGG entries, such as hcp:HCN_1084. These are probably homologs, not this organism's own genes.

1. Formyltetrahydrofolate Hydrolase (rxn32194_c), EC 3.5.1.10
   10-Formyltetrahydrofolate + H2O <=> Formate + Tetrahydrofolate + H+  (cytosol)
   Genes: hcp:HCN_1084

2. Nad+ Oxidoreductase (rxn33328_c), EC 1.17.1.9, 1.2.1.2
   NAD + Formate => NADH + CO2  (cytosol)
   Genes: had:CDV25_02075 or hcb:HCBAA847_0626 or teh:GKE56_07125 or hcp:HCN_0590

3. Aminomethyltransferase (rxn19763_c), EC 1.4.4.2, 1.8.1.4, 2.1.2.10
   NAD + Glycine + Tetrahydrofolate <=> NADH + CO2 + NH3 + 5-10-Methylenetetrahydrofolate  (cytosol)
   Genes: tbz:BK011_09840

4. CAT (rxn31381_c), EC 1.11.1.21, 1.11.1.6
   2 H2O2 => O2 + 2 H2O  (cytosol)
   Genes: rsa:RSal33209_0845 or hcp:HCN_0210 or hbl:XJ32_10325

5. (2S)-ethylmalonyl-CoA epimerase (rxn16825_c), EC 5.1.99.1
   Ethylmalonyl-CoA <=> (2R)-ethylmalonyl-CoA  (cytosol)
   Genes: cvo:CVOL_1285 or cjb:BN148_1301

6. Phosphoglycolate Phosphatase, Glyoxysomal (rxn35247_c), EC 3.1.3.18
   2-Phosphoglycolate + H2O => Phosphate + Glycolate  (cytosol)
   Genes: hcp:HCN_0720

7. Glycolate dehydrogenase (NAD) (rxn34300_c), EC 1.1.1.26, 1.1.1.29, 1.1.99.14
   Glycolate + NAD <=> Glyoxalate + NADH + H+  (cytosol)
   Genes: hcp:HCN_1567

8. 3-Oxalomalate Glyoxylate-Lyase (Oxaloacetate-Forming) (rxn00334_c), EC 4.1.3.13
   3-Oxalomalate <=> Oxaloacetate + Glyoxalate  (cytosol)

9. (S)-2-Hydroxy-Acid Oxidase (rxn34231_c), EC 1.1.3.15
   O2 + Glycolate => H2O2 + Glyoxalate  (cytosol)
   Genes: hcp:HCN_0153 or ddl:Desdi_3091 or hcb:HCBAA847_1972 or ftc:DA46_2022 or dao:Desac_0637

10. (3R)-3-Hydroxybutanoyl-CoA hydro-lyase (rxn30763_c), EC 4.2.1.55
   (R)-3-Hydroxybutanoyl-CoA <=> Crotonyl-CoA + H2O  (cytosol)
   Genes: hcp:HCN_0958 or bfd:NCTC4823_02207

Genes: hcp:HCN_1084, rsa:RSal33209_0845, hcp:HCN_0210, hbl:XJ32_10325, hcp:HCN_1567, hcp:HCN_0153, ddl:Desdi_3091, hcb:HCBAA847_1972, ftc:DA46_2022, dao:Desac_0637, had:CDV25_02075, hcb:HCBAA847_0626, teh:GKE56_07125, hcp:HCN_0590, cvo:CVOL_1285, cjb:BN148_1301, hcp:HCN_0720, tbz:BK011_09840, hcp:HCN_0958, bfd:NCTC4823_02207